Organism: Flagellimonas pacifica. Proteins placed by automatic annotation (unreviewed entries).

Sub-pathway: sn-glycerol 3-phosphate from glycerol
Step 1 of 1: glycerol kinase (EC 2.7.1.30). Genes: glpK (SAMN06265377_0226, A0A285MF24)
  glycerol + ATP = sn-glycerol 3-phosphate + ADP + H(+) [RHEA:21644]

Pathway: glycerol degradation via glycerol kinase pathway (polyol metabolism) in Flagellimonas pacifica.
